Organism: Calotropis gigantea
Source: CgiganteaCyc enzyme list, placed on PMN pathways by enzyme name (computationally predicted pathway/genome database)

Reactions in order:
1. acetyl-CoA + H2O + oxaloacetate => citrate + coenzyme A + H+ (EC 2.3.3.3, 2.3.3.16, 2.3.3.1)
   enzyme: citrate synthase, encoded by CAL_G014758, CAL_G015894, CAL_G009092
   follows step 6
2. citrate <=> cis-aconitate + H2O (EC 4.2.1.3)
   enzyme: aconitase, encoded by CAL_G013847, CAL_G017009
3. cis-aconitate + H2O <=> D-threo-isocitrate (EC 4.2.1.3)
   enzyme: aconitase, encoded by CAL_G013847, CAL_G017009
4. D-threo-isocitrate => glyoxylate + succinate (EC 4.1.3.1)
   enzyme: isocitrate lyase, encoded by CAL_G018074, CAL_G018075
5. acetyl-CoA + H2O + glyoxylate => H+ + (S)-malate + coenzyme A (EC 2.3.3.9)
   enzyme: malate synthase A, encoded by CAL_G017608
6. (S)-malate + NAD+ <=> oxaloacetate + NADH + H+ (EC 1.1.1.37)
   enzyme: malate dehydrogenase, encoded by CAL_G000665, CAL_G006409, CAL_G012341, CAL_G007110, CAL_G010153, CAL_G014110, CAL_G005998, CAL_G015683, CAL_G006579, CAL_G010617

Genes (18): CAL_G014758, CAL_G015894, CAL_G009092, CAL_G013847, CAL_G017009, CAL_G018074, CAL_G018075, CAL_G017608, CAL_G000665, CAL_G006409, CAL_G012341, CAL_G007110, CAL_G010153, CAL_G014110, CAL_G005998, CAL_G015683, CAL_G006579, CAL_G010617

The pathway described above is: glyoxylate cycle

Identifier: GLYOXYLATE-BYPASS
Synonyms: glyoxylate bypass; glyoxylate shunt
Pathway class: Generation of Precursor Metabolites and Energy
Part of: superpathway of glyoxylate cycle and fatty acid degradation
Linked pathways: acetyl-CoA -> pyruvate decarboxylation to acetyl CoA; succinate -> Biosynthesis
Evidence in the reference record: experimental

Summary (from the reference record of this pathway):
General Information: The glyoxylate cycle is involved primarily in the conversion of lipids into carbohydrates, which occurs in germinating oil seeds (for an overview, see superpathway of glyoxylate cycle and fatty acid degradation). This pathway is essentially a modified version of the TCA cycle (see TCA cycle II (plants and fungi)) that bypasses those steps in the cycle that lead to a loss of CO2. This pathway uses a two-step bypass (compared to the TCA cycle), which converts D-isocitrate to form succinate and (S)-malate via the formation of glyoxylate. The two enzymes responsible for this bypass are isocitrate lyase (EC 4.1.3.1) and malate synthase (EC 2.3.3.9).
